Pathway: Teichoic acid biosynthesis - Algibacter luteus
KEGG pathway alut00552
Organism: Algibacter luteus (Prokaryotes > Bacteria > Bacteroidota > Algibacter)
Projected from a reference pathway through KEGG orthologs, so not all of it need apply to this organism.
Only part of this genome's gene assignments is listed here.
Class: Metabolism > Glycan biosynthesis and metabolism

[Reactions]
di-trans,poly-cis-Undecaprenyl diphosphate => di-trans,poly-cis-Undecaprenyl phosphate. di-trans,poly-cis-Undecaprenyl diphosphate + H2O <=> di-trans,poly-cis-Undecaprenyl phosphate + Orthophosphate (R05627, EC 3.6.1.27). Catalysed by undecaprenyl-diphosphatase: O5O44_02940; undecaprenyl-diphosphatase: O5O44_07960.
